Histidine metabolism in Yeguia hominis
Subsystem of 2763662.3 (emmamglass/ProbioticsAndWomensHealth), a genome-scale metabolic model of Yeguia hominis. It holds 9 reactions and 10 genes.
The model file names no subsystems; reactions are grouped by the subsystem or pathway that their identifiers have in BiGG, VMH, KEGG or MetaCyc, so a group may be only a fragment of its pathway.
Gene identifiers with a prefix, such as capr:EQM14_08130, appear to be sequence matches in KEGG and can belong to other species.

- ATP + PRPP -> PPi + H+ + Phosphoribosyl-ATP in the cytosol. Phosphoribosyladenosine Triphosphate:Pyrophosphate Phosphoribosyltransferase (EC 2.4.2.17), encoded by capr:EQM14_08130 or capr:EQM14_08125.
- Phosphoribosyl-ATP + H2O -> Phosphoribosyl-AMP + PPi + 2 H+ in the cytosol. Phosphoribosyl-Atp Pyrophosphatase (EC 3.6.1.31), encoded by capr:EQM14_08095.
- phosphoribosylformiminoaicar-phosphate <-> phosphoribulosylformimino-AICAR-phosphate in the cytosol. 1-(5-Phosphoribosyl)-5-[(5-Phosphoribosylamino)Methylideneamino]Imidazole-4-Carboxamide Ketol-Isomerase (EC 5.3.1.16), encoded by capr:EQM14_08105.
- phosphoribulosylformimino-AICAR-phosphate + L-Glutamine -> L-Glutamate + H+ + D-erythro-imidazol-glycerol-phosphate + AICAR in the cytosol. GLUTAMIDOTRANS-RXN (EC 2.4.2.-, 4.1.3.-, 4.3.2.10), encoded by capr:EQM14_06195 or capr:EQM14_06200.
- L-Glutamate + imidazole acetol-phosphate <-> 2-Oxoglutarate + L-histidinol-phosphate in the cytosol. 5-Amino-2-oxopentanoate:2-oxoglutarate aminotransferase (EC 2.6.1.9), encoded by capr:EQM14_08115.
- L-histidinol-phosphate + H2O -> L-Histidinol + Phosphate in the cytosol. HISTIDPHOS-RXN (EC 3.1.3.15), encoded by capr:EQM14_08350.
- NAD + L-Histidinol <-> NADH + H+ + L-Histidinal in the cytosol. Histidinol dehydrogenase (EC 1.1.1.23), encoded by rbp:B6259_05360.
- L-Histidinal + H2O + NAD <-> L-Histidine + NADH + 2 H+ in the cytosol. Histidinal dehydrogenase (EC 1.1.1.23), encoded by rbp:B6259_05360.
- D-erythro-imidazol-glycerol-phosphate -> imidazole acetol-phosphate + H2O in the cytosol. D-erythro-1-(Imidazol-4-yl)glycerol 3-phosphate hydro-lyase (EC 4.2.1.19), encoded by capr:EQM14_08110.

Genes: capr:EQM14_08095, capr:EQM14_08350, capr:EQM14_08130, capr:EQM14_08125, capr:EQM14_08110, capr:EQM14_06195, capr:EQM14_06200, capr:EQM14_08115, rbp:B6259_05360, capr:EQM14_08105